A KEGG organism pathway
Organism: Pseudomonas nitroreducens (Prokaryotes > Bacteria > other Gammaproteobacteria > Pseudomonas)
Genes are placed on KEGG's reference pathway by orthology. The organism may not use every step.

[Genes]
rnc (G5B91_08030): ribonuclease III [K03685; EC 3.1.26.3]
orn (G5B91_29465): oligoribonuclease [K13288; EC 3.1.-.-]
G5B91_04860: serine protein kinase RIO [K07178; EC 2.7.11.1]

The pathway described above: Ribosome biogenesis in eukaryotes - Pseudomonas nitroreducens
KEGG pathway pnt03008
Class: Genetic Information Processing > Translation
